# Terpenoid backbone biosynthesis - Allorhizobium ampelinum
KEGG pathway avi00900
Organism: Allorhizobium ampelinum (Prokaryotes > Bacteria > Alphaproteobacteria > Allorhizobium)
The steps and any description are KEGG's general ones. This genome's genes are matched to them by orthology.
Class: Metabolism > Metabolism of terpenoids and polyketides

Terpenoids, also known as isoprenoids, are a large class of natural products consisting of isoprene (C5) units. There are two biosynthetic pathways, the mevalonate pathway and the non-mevalonate pathway or the MEP/DOXP pathway, for the terpenoid building blocks: isopentenyl diphosphate (IPP) and dimethylallyl diphosphate (DMAPP). The action of prenyltransferases then generates higher-order building blocks: geranyl diphosphate (GPP), farsenyl diphosphate (FPP), and geranylgeranyl diphosphate (GGPP), which are the precursors of monoterpenoids (C10), sesquiterpenoids (C15), and diterpenoids (C20), respectively. Condensation of these building blocks gives rise to the precursors of sterols (C30) and carotenoids (C40). The MEP/DOXP pathway is absent in higher animals and fungi, but in green plants the MEP/DOXP and mevalonate pathways co-exist in separate cellular compartments. The MEP/DOXP pathway, operating in the plastids, is responsible for the formation of essential oil monoterpenes and linalyl acetate, some sesquiterpenes, diterpenes, and carotenoids and phytol. The mevalonate pathway, operating in the cytosol, gives rise to triterpenes, sterols, and most sesquiterpenes.

C5 isoprenoid biosynthesis, non-mevalonate pathway (module M00096, partly present):
(1) D-Glyceraldehyde 3-phosphate + Pyruvate <=> 1-Deoxy-D-xylulose 5-phosphate. Pyruvate + D-Glyceraldehyde 3-phosphate <=> 1-Deoxy-D-xylulose 5-phosphate + CO2 (R05636, EC 2.2.1.7). Catalysed by 1-deoxy-D-xylulose-5-phosphate synthase: dxs (Avi_0997).
(2) 1-Deoxy-D-xylulose 5-phosphate => 2-C-Methyl-D-erythritol 4-phosphate. 2-C-Methyl-D-erythritol 4-phosphate + NADP+ <=> 1-Deoxy-D-xylulose 5-phosphate + NADPH + H+ (R05688, EC 1.1.1.267). Catalysed by 1-deoxy-D-xylulose-5-phosphate reductoisomerase: dxr (Avi_4083).
(3) 2-C-Methyl-D-erythritol 4-phosphate => 4-(Cytidine 5'-diphospho)-2-C-methyl-D-erythritol. 2-C-Methyl-D-erythritol 4-phosphate + CTP <=> 4-(Cytidine 5'-diphospho)-2-C-methyl-D-erythritol + Diphosphate (R05633, EC 2.7.7.60). Catalysed by 2-C-methyl-D-erythritol 4-phosphate cytidylyltransferase / 2-C-methyl-D-erythritol 2,4-cyclodiphosphate synthase: ispD (Avi_2131).
(4) 4-(Cytidine 5'-diphospho)-2-C-methyl-D-erythritol => 2-Phospho-4-(cytidine 5'-diphospho)-2-C-methyl-D-erythritol. 4-(Cytidine 5'-diphospho)-2-C-methyl-D-erythritol + ATP <=> 2-Phospho-4-(cytidine 5'-diphospho)-2-C-methyl-D-erythritol + ADP (R05634, EC 2.7.1.148). Catalysed by 4-diphosphocytidyl-2-C-methyl-D-erythritol kinase: ispE (Avi_0941).
(5) 2-Phospho-4-(cytidine 5'-diphospho)-2-C-methyl-D-erythritol => 2-C-Methyl-D-erythritol 2,4-cyclodiphosphate. 2-Phospho-4-(cytidine 5'-diphospho)-2-C-methyl-D-erythritol <=> 2-C-Methyl-D-erythritol 2,4-cyclodiphosphate + CMP (R05637, EC 4.6.1.12). Catalysed by 2-C-methyl-D-erythritol 4-phosphate cytidylyltransferase / 2-C-methyl-D-erythritol 2,4-cyclodiphosphate synthase: ispD.
(6) 2-C-Methyl-D-erythritol 2,4-cyclodiphosphate => 1-Hydroxy-2-methyl-2-butenyl 4-diphosphate. 2-C-Methyl-D-erythritol 2,4-cyclodiphosphate + 2 Reduced ferredoxin <=> 1-Hydroxy-2-methyl-2-butenyl 4-diphosphate + H2O + 2 Oxidized ferredoxin (R08689, EC 1.17.7.1). Catalysed by (E)-4-hydroxy-3-methylbut-2-enyl-diphosphate synthase: ispG (Avi_4332). Alternatively: 1-Hydroxy-2-methyl-2-butenyl 4-diphosphate + H2O + Oxidized flavodoxin <=> 2-C-Methyl-D-erythritol 2,4-cyclodiphosphate + Reduced flavodoxin (R10859, EC 1.17.7.3). Catalysed by (E)-4-hydroxy-3-methylbut-2-enyl-diphosphate synthase: ispG.
(7) 1-Hydroxy-2-methyl-2-butenyl 4-diphosphate => Isopentenyl diphosphate. 1-Hydroxy-2-methyl-2-butenyl 4-diphosphate + 2 Reduced ferredoxin + 2 H+ <=> Isopentenyl diphosphate + 2 Oxidized ferredoxin + H2O (R05884, EC 1.17.7.4). Catalysed by 4-hydroxy-3-methylbut-2-en-1-yl diphosphate reductase: ispH (Avi_1052).
(8) Isopentenyl diphosphate <=> Dimethylallyl diphosphate. Reaction R01123. No gene is listed for this step.

C10-C20 isoprenoid biosynthesis, bacteria (module M00364, partly present):
(1) Dimethylallyl diphosphate + Isopentenyl diphosphate => Geranyl diphosphate. Dimethylallyl diphosphate + Isopentenyl diphosphate <=> Diphosphate + Geranyl diphosphate (R01658, EC 2.5.1.1). Catalysed by farnesyl diphosphate synthase: ispA (Avi_4337).
(2) Geranyl diphosphate + Isopentenyl diphosphate => trans,trans-Farnesyl diphosphate. Geranyl diphosphate + Isopentenyl diphosphate <=> Diphosphate + trans,trans-Farnesyl diphosphate (R02003, EC 2.5.1.10). Catalysed by farnesyl diphosphate synthase: ispA.
(3) trans,trans-Farnesyl diphosphate + Isopentenyl diphosphate => Geranylgeranyl diphosphate. Reaction R02061. No gene is listed for this step.

Further reactions:
  Acetyl-CoA <=> Acetoacetyl-CoA. 2 Acetyl-CoA <=> CoA + Acetoacetyl-CoA (R00238, EC 2.3.1.9). Catalysed by acetyl-CoA C-acetyltransferase: Avi_0598, phbA (Avi_4344), Avi_7411.
  trans-Anhydromevalonate 5-phosphate => Isopentenyl phosphate. trans-Anhydromevalonate 5-phosphate <=> Isopentenyl phosphate + CO2 (R12895, EC 4.1.1.126). Catalysed by flavin prenyltransferase: Avi_7528.
  1-Hydroxy-2-methyl-2-butenyl 4-diphosphate => Dimethylallyl diphosphate. Dimethylallyl diphosphate + 2 Oxidized ferredoxin + H2O <=> 1-Hydroxy-2-methyl-2-butenyl 4-diphosphate + 2 Reduced ferredoxin + 2 H+ (R08210, EC 1.17.7.4). Catalysed by 4-hydroxy-3-methylbut-2-en-1-yl diphosphate reductase: ispH.
  trans,trans-Farnesyl diphosphate => di-trans,poly-cis-Undecaprenyl diphosphate. trans,trans-Farnesyl diphosphate + 8 Isopentenyl diphosphate <=> di-trans,poly-cis-Undecaprenyl diphosphate + 8 Diphosphate (R06447, EC 2.5.1.31). Catalysed by undecaprenyl diphosphate synthase: uppS (Avi_2520).
  trans,trans-Farnesyl diphosphate => all-trans-Octaprenyl diphosphate. trans,trans-Farnesyl diphosphate + 5 Isopentenyl diphosphate <=> all-trans-Octaprenyl diphosphate + 5 Diphosphate (R09248, EC 2.5.1.90). Catalysed by octaprenyl-diphosphate synthase: ispB (Avi_0943).
